MapMan bin: Phytohormone action > auxin > transport > polar auxin transport > auxin transporter (PIN)
Species: Erigeron canadensis
Database: MapMan bin assignment (PLAZA 5.0)
Identifier: 11.2.4.1.1
Parent bin: Phytohormone action > auxin > transport > polar auxin transport

Genes assigned to this bin (10):
ECA232G2841 ECA233G3503 ECA234G1528 ECA236G0189 ECA238G1146 ECA238G3528 ECA238G4637 ECA246G4622 ECA248G0146 ECA248G3444
